One subsystem of AGORA2 Aeromonas veronii AVNIH1, a genome-scale metabolic model of Aeromonas veronii AVNIH1, version 2.01: 10 reactions and 10 genes.

1. N-Acetylglucosamine-6-Phosphate Deacetylase, EC 3.5.1.25
   N-acetyl-D-glucosamine 6-phosphate(2-) + Water => Acetate + D-Glucosamine 6-phosphate  (cytosol)
   Genes: Aeromonas_veronii_AVNIH1__.RAST.CDS.1115

2. Glucosamine-6-Phosphate Deaminase, EC 3.5.99.6
   D-Glucosamine 6-phosphate + Water => D-Fructose 6-phosphate + Ammonium  (cytosol)
   Genes: Aeromonas_veronii_AVNIH1__.RAST.CDS.1114

3. Glutamine-Fructose-6-Phosphate Transaminase, EC 2.6.1.16
   D-Fructose 6-phosphate + L-glutamine => D-Glucosamine 6-phosphate + L-glutamate  (cytosol)
   Genes: Aeromonas_veronii_AVNIH1__.RAST.CDS.2550

4. Hexosaminidase, EC 3.2.1.52
   N,N-diacetylchitobiose + Water <=> 2 N-acetyl-D-glucosamine  (cytosol)
   Genes: Aeromonas_veronii_AVNIH1__.RAST.CDS.1112

5. UDP-N-Acetylglucosamine Diphosphorylase, EC 2.7.7.23
   N-Acetyl-D-glucosamine 1-phosphate + proton + UTP => Diphosphate + UDP-N-acetyl-alpha-D-glucosamine(2-)  (cytosol)
   Genes: Aeromonas_veronii_AVNIH1__.RAST.CDS.2569 and Aeromonas_veronii_AVNIH1__.RAST.CDS.2569

6. UDP-N-acetylglucosamine 2-epimerase, EC 5.1.3.14
   UDP-N-acetyl-alpha-D-glucosamine(2-) <=> UDP-N-acetyl-D-mannosamine  (cytosol)
   Genes: Aeromonas_veronii_AVNIH1__.RAST.CDS.1246

7. UDP-N-acetyl-D-glucosamine 2-epimerase (Hydrolysis), EC 3.2.1.183, 5.1.3.14, 5.1.3.7
   Water + UDP-N-acetyl-alpha-D-glucosamine(2-) <=> N-acetyl-D-mannosamine + proton + UDP  (cytosol)
   Genes: Aeromonas_veronii_AVNIH1__.RAST.CDS.1246

8. UDP-N-Acetylglucosamine 4-Epimerase, EC 5.1.3.7
   UDP-N-acetyl-alpha-D-glucosamine(2-) <=> UDP-N-acetyl-D-galactosamine(2-)  (cytosol)
   Genes: Aeromonas_veronii_AVNIH1__.RAST.CDS.2716 or Aeromonas_veronii_AVNIH1__.RAST.CDS.3363

9. UDP-N-acetylglucosamine acyltransferase, EC 2.3.1.129
   (R)-3-Hydroxytetradecanoyl-[acyl-carrier protein] + UDP-N-acetyl-alpha-D-glucosamine(2-) <=> acyl carrier protein + UDP-3-O-(3-hydroxytetradecanoyl)-N-acetylglucosamine  (cytosol)
   Genes: Aeromonas_veronii_AVNIH1__.RAST.CDS.1525

10. UDP-N-acetylglucosamine 1-carboxyvinyltransferase (EC 2.5.1.7)
   Phosphoenolpyruvate + UDP-N-acetyl-alpha-D-glucosamine(2-) <=> hydrogenphosphate + UDP-N-acetyl-3-O-(1-carboxyvinyl)-D-glucosamine  (cytosol)
   Genes: Aeromonas_veronii_AVNIH1__.RAST.CDS.2927

Genes: Aeromonas_veronii_AVNIH1__.RAST.CDS.1115, Aeromonas_veronii_AVNIH1__.RAST.CDS.1112, Aeromonas_veronii_AVNIH1__.RAST.CDS.1114, Aeromonas_veronii_AVNIH1__.RAST.CDS.2550, Aeromonas_veronii_AVNIH1__.RAST.CDS.1246, Aeromonas_veronii_AVNIH1__.RAST.CDS.2716, Aeromonas_veronii_AVNIH1__.RAST.CDS.3363, Aeromonas_veronii_AVNIH1__.RAST.CDS.1525, Aeromonas_veronii_AVNIH1__.RAST.CDS.2927, Aeromonas_veronii_AVNIH1__.RAST.CDS.2569

Subsystem: Aminosugar metabolism